Organism: Streptomyces griseoflavus Tu4000. Proteins placed by automatic annotation (unreviewed entries).

Member: coproporphyrin ferrochelatase (EC 4.99.1.9). Genes: cpfC (SSRG_01463, D9XSJ1)
  Fe-coproporphyrin III + 2 H(+) = coproporphyrin III + Fe(2+) [RHEA:49572]

Pathway: protoheme biosynthesis (porphyrin-containing compound metabolism) in Streptomyces griseoflavus Tu4000.
